FMN biosynthesis in [Pasteurella] mairii

Class: Cofactor biosynthesis. Proteins placed by automatic annotation (unreviewed entries).

Sub-pathway: FMN from riboflavin (ATP route)
Step 1 of 1: riboflavin kinase (EC 2.7.1.26); FAD synthase (EC 2.7.7.2). Genes: ribF (NCTC10699_01466, A0A379B5C7)
  riboflavin + ATP = FMN + ADP + H(+) [RHEA:14357]
  FMN + ATP + H(+) = FAD + diphosphate [RHEA:17237]
